Pathway: Carbon fixation pathways in prokaryotes - Bacteroidetes bacterium
KEGG pathway bbau00720
Organism: Bacteroidetes bacterium (Prokaryotes > Bacteria > Bacteroidota > unclassified Bacteroidetes)
Derived from the reference map by orthology, which does not show that the pathway is active here.
Class: Metabolism > Energy metabolism

## Reductive citrate cycle (Arnon-Buchanan cycle) (module M00173, partly present)
(1) Acetyl-CoA => Pyruvate. 2 Reduced ferredoxin + Acetyl-CoA + CO2 + 2 H+ <=> 2 Oxidized ferredoxin + Pyruvate + CoA (R01196, EC 1.2.7.11). Catalysed by 2-oxoglutarate/2-oxoacid ferredoxin oxidoreductase subunit alpha: AEM51_01565; 2-oxoglutarate/2-oxoacid ferredoxin oxidoreductase subunit beta: AEM51_01560.
(2) Pyruvate => Phosphoenolpyruvate. Reaction R00199 or R00206. No gene is listed for this step.
(3) Phosphoenolpyruvate => Oxaloacetate. Reaction R00345. No gene is listed for this step.
(4) Oxaloacetate => (S)-Malate. (S)-Malate + NAD+ <=> Oxaloacetate + NADH + H+ (R00342, EC 1.1.1.37). Catalysed by malate dehydrogenase: AEM51_02085.
(5) (S)-Malate <=> Fumarate. (S)-Malate <=> Fumarate + H2O (R01082, EC 4.2.1.2). Catalysed by fumarate hydratase, class II: fumC (AEM51_11205).
(6) Fumarate <=> Succinate. Quinone + Succinate <=> Hydroquinone + Fumarate (R02164, EC 1.3.5.1). Catalysed by succinate dehydrogenase flavoprotein subunit: sdhA (AEM51_05830); succinate dehydrogenase iron-sulfur subunit: AEM51_05825; succinate dehydrogenase cytochrome b subunit: AEM51_05835.
(7) Succinate => Succinyl-CoA. ATP + Succinate + CoA <=> ADP + Orthophosphate + Succinyl-CoA (R00405, EC 6.2.1.5). Catalysed by succinyl-CoA synthetase alpha subunit: AEM51_01185; succinyl-CoA synthetase beta subunit: sucC (AEM51_08980).
(8) Succinyl-CoA => 2-Oxoglutarate. 2 Reduced ferredoxin + Succinyl-CoA + CO2 + 2 H+ <=> 2 Oxidized ferredoxin + 2-Oxoglutarate + CoA (R01197, EC 1.2.7.11, 1.2.7.3). Catalysed by 2-oxoglutarate/2-oxoacid ferredoxin oxidoreductase subunit alpha: AEM51_01565; 2-oxoglutarate/2-oxoacid ferredoxin oxidoreductase subunit beta: AEM51_01560.
(9) 2-Oxoglutarate => Isocitrate. Isocitrate + NADP+ <=> 2-Oxoglutarate + CO2 + NADPH + H+ (R00267, EC 1.1.1.42). Catalysed by isocitrate dehydrogenase: AEM51_04920, AEM51_13635, AEM51_02450.
(10) Isocitrate => cis-Aconitate. Isocitrate <=> cis-Aconitate + H2O (R01900, EC 4.2.1.3). Catalysed by aconitate hydratase: AEM51_11885.
(11) cis-Aconitate => Citrate. Citrate <=> cis-Aconitate + H2O (R01325, EC 4.2.1.3). Catalysed by aconitate hydratase: AEM51_11885.
(12) Citrate => (3S)-Citryl-CoA. Reaction R01322. No gene is listed for this step.
(13) (3S)-Citryl-CoA => Oxaloacetate + Acetyl-CoA. Reaction R00354. No gene is listed for this step.

## Further reactions
Acetyl-CoA => Malonyl-CoA. ATP + Acetyl-CoA + HCO3- <=> ADP + Orthophosphate + Malonyl-CoA (R00742, EC 6.4.1.2). Catalysed by acetyl-CoA carboxylase, biotin carboxylase subunit: AEM51_09415, AEM51_05490; acetyl-CoA carboxylase carboxyl transferase subunit alpha: AEM51_01595; acetyl-CoA carboxylase carboxyl transferase subunit beta: AEM51_00720; acetyl-CoA carboxylase biotin carboxyl carrier protein: AEM51_09410.
(S)-Methylmalonyl-CoA => (R)-Methylmalonyl-CoA. (R)-Methylmalonyl-CoA <=> (S)-Methylmalonyl-CoA (R02765, EC 5.1.99.1). Catalysed by methylmalonyl-CoA/ethylmalonyl-CoA epimerase: AEM51_05730.
(R)-Methylmalonyl-CoA <=> Succinyl-CoA (R00833, EC 5.4.99.2). Catalysed by methylmalonyl-CoA mutase, N-terminal domain: AEM51_04255; methylmalonyl-CoA mutase, C-terminal domain: AEM51_13920.
Acetoacetyl-CoA => Acetyl-CoA. 2 Acetyl-CoA <=> CoA + Acetoacetyl-CoA (R00238, EC 2.3.1.9). Catalysed by acetyl-CoA C-acetyltransferase: AEM51_07445.
Formate + Tetrahydrofolate => 10-Formyltetrahydrofolate. Tetrahydrofolate + Formate + ATP <=> ADP + Orthophosphate + 10-Formyltetrahydrofolate (R00943, EC 6.3.4.3). Catalysed by formate--tetrahydrofolate ligase: AEM51_12045.
10-Formyltetrahydrofolate => 5,10-Methenyltetrahydrofolate. 5,10-Methenyltetrahydrofolate + H2O <=> 10-Formyltetrahydrofolate + H+ (R01655, EC 3.5.4.9). Catalysed by methylenetetrahydrofolate dehydrogenase (NADP+) / methenyltetrahydrofolate cyclohydrolase: AEM51_07235.
5,10-Methenyltetrahydrofolate => 5,10-Methylenetetrahydrofolate. 5,10-Methylenetetrahydrofolate + NADP+ <=> 5,10-Methenyltetrahydrofolate + NADPH (R01220, EC 1.5.1.5). Catalysed by methylenetetrahydrofolate dehydrogenase (NADP+) / methenyltetrahydrofolate cyclohydrolase: AEM51_07235.
5,10-Methylenetetrahydrofolate => 5-Methyltetrahydrofolate. 5-Methyltetrahydrofolate + NAD+ <=> 5,10-Methylenetetrahydrofolate + NADH + H+ (R07168, EC 1.5.1.54). Catalysed by methylenetetrahydrofolate reductase (NADH): AEM51_03450.
Acetate => Acetyl-CoA. ATP + Acetate + CoA <=> AMP + Diphosphate + Acetyl-CoA (R00235, EC 6.2.1.1). Catalysed by acetyl-CoA synthetase: AEM51_08835.
